Organism: Chara braunii
Source: MapMan bin assignment (PLAZA 5.0)

Genes assigned to this bin (2):
- CBR_g10998
- CBR_g10999

MapMan bin: Cellular respiration > oxidative phosphorylation > cytochrome c reductase complex > component QCR6
Identifier: 2.4.3.5
Parent bin: Cellular respiration > oxidative phosphorylation > cytochrome c reductase complex
